A KEGG organism pathway
Organism: Pseudoalteromonas xiamenensis (Prokaryotes > Bacteria > other Gammaproteobacteria > Pseudoalteromonas)
Genes are placed on KEGG's reference pathway by orthology. The organism may not use every step.

[Reaction sequence 1]
1. D-Fructose 6-phosphate => D-Glucosamine 6-phosphate. L-Glutamine + D-Fructose 6-phosphate <=> L-Glutamate + D-Glucosamine 6-phosphate (R00768, EC 2.6.1.16). Catalysed by glutamine---fructose-6-phosphate transaminase (isomerizing): glmS (J5O05_09825).
2. D-Glucosamine 6-phosphate <=> alpha-D-Glucosamine 1-phosphate. alpha-D-Glucosamine 1-phosphate <=> D-Glucosamine 6-phosphate (R02060, EC 5.4.2.10). Catalysed by phosphoglucosamine mutase: glmM (J5O05_16430).
3. alpha-D-Glucosamine 1-phosphate => N-Acetyl-alpha-D-glucosamine 1-phosphate. Acetyl-CoA + alpha-D-Glucosamine 1-phosphate <=> CoA + N-Acetyl-alpha-D-glucosamine 1-phosphate (R05332, EC 2.3.1.157). Catalysed by bifunctional UDP-N-acetylglucosamine pyrophosphorylase / glucosamine-1-phosphate N-acetyltransferase: glmU (J5O05_09885).
4. N-Acetyl-alpha-D-glucosamine 1-phosphate => UDP-N-acetyl-alpha-D-glucosamine. UTP + N-Acetyl-alpha-D-glucosamine 1-phosphate <=> Diphosphate + UDP-N-acetyl-alpha-D-glucosamine (R00416, EC 2.7.7.23). Catalysed by bifunctional UDP-N-acetylglucosamine pyrophosphorylase / glucosamine-1-phosphate N-acetyltransferase: glmU.
5. UDP-N-acetyl-alpha-D-glucosamine => UDP-N-acetyl-3-(1-carboxyvinyl)-D-glucosamine. Phosphoenolpyruvate + UDP-N-acetyl-alpha-D-glucosamine <=> UDP-N-acetyl-3-(1-carboxyvinyl)-D-glucosamine + Orthophosphate (R00660, EC 2.5.1.7). Catalysed by UDP-N-acetylglucosamine 1-carboxyvinyltransferase: murA (J5O05_07605).
6. UDP-N-acetyl-3-(1-carboxyvinyl)-D-glucosamine => UDP-N-acetylmuramate. UDP-N-acetylmuramate + NAD+ <=> UDP-N-acetyl-3-(1-carboxyvinyl)-D-glucosamine + NADH + H+ (R03191, EC 1.3.1.98). Catalysed by UDP-N-acetylmuramate dehydrogenase: murB (J5O05_09225). Alternatively: UDP-N-acetylmuramate + NADP+ <=> UDP-N-acetyl-3-(1-carboxyvinyl)-D-glucosamine + NADPH + H+ (R03192, EC 1.3.1.98). Catalysed by UDP-N-acetylmuramate dehydrogenase: murB.

[Reaction sequence 2]
1. alpha-D-Glucose => alpha-D-Glucose 6-phosphate. ATP + alpha-D-Glucose <=> ADP + alpha-D-Glucose 6-phosphate (R01786, EC 2.7.1.2). Catalysed by glucokinase: glk (J5O05_16825).
2. alpha-D-Glucose 6-phosphate <=> D-Glucose 1-phosphate. D-Glucose 1-phosphate <=> alpha-D-Glucose 6-phosphate (R00959, EC 5.4.2.2). Catalysed by phosphoglucomutase: J5O05_00655.
3. D-Glucose 1-phosphate <=> UDP-glucose. UTP + D-Glucose 1-phosphate <=> Diphosphate + UDP-glucose (R00289, EC 2.7.7.9). Catalysed by UTP--glucose-1-phosphate uridylyltransferase: galU (J5O05_14210).

[Reaction sequence 3]
1. UDP-glucose => UDP-glucuronate. UDP-glucose + H2O + 2 NAD+ <=> UDP-glucuronate + 2 NADH + 2 H+ (R00286, EC 1.1.1.22). Catalysed by UDPglucose 6-dehydrogenase: J5O05_07105.
2. UDP-glucuronate <=> UDP-D-galacturonate (R01385, EC 5.1.3.6). Catalysed by UDP-glucuronate 4-epimerase: J5O05_02355.

[Reaction sequence 4 (genes listed for only part of it)]
1. 1,6-Anhydro-N-acetyl-beta-muramate => N-Acetylmuramic acid 6-phosphate. ATP + 1,6-Anhydro-N-acetyl-beta-muramate + H2O <=> ADP + N-Acetylmuramic acid 6-phosphate (R12755, EC 2.7.1.170). Catalysed by anhydro-N-acetylmuramic acid kinase: J5O05_18600.
2. N-Acetylmuramic acid 6-phosphate => N-Acetylmuramate. N-Acetylmuramic acid 6-phosphate + H2O <=> N-Acetylmuramate + Orthophosphate (R11785, EC 3.1.3.105). Catalysed by N-acetyl-D-muramate 6-phosphate phosphatase: J5O05_00795.
3. N-Acetylmuramate => N-Acetylmuramic acid alpha-1-phosphate. Reaction R11024. No gene is listed for this step.
4. N-Acetylmuramic acid alpha-1-phosphate => UDP-N-acetylmuramate. N-Acetylmuramic acid alpha-1-phosphate + UTP <=> UDP-N-acetylmuramate + Diphosphate (R11025, EC 2.7.7.99). Catalysed by N-acetyl-alpha-D-muramate 1-phosphate uridylyltransferase: J5O05_13150.

[Further reactions]
- D-Mannose 1-phosphate <=> GDP-mannose. GTP + D-Mannose 1-phosphate <=> Diphosphate + GDP-mannose (R00885, EC 2.7.7.13). Catalysed by mannose-1-phosphate guanylyltransferase: J5O05_14385; mannose-1-phosphate guanylyltransferase: J5O05_06985.
- UDP-glucose <=> UDP-alpha-D-galactose (R00291, EC 5.1.3.2). Catalysed by UDP-glucose 4-epimerase: galE (J5O05_08715).
- D-Glucosamine 6-phosphate => D-Fructose 6-phosphate. D-Glucosamine 6-phosphate + H2O <=> D-Fructose 6-phosphate + Ammonia (R00765, EC 3.5.99.6). Catalysed by glucosamine-6-phosphate deaminase: nagB (J5O05_00235).
- Chitin => N-Acetyl-D-glucosamine. Chitin + H2O <=> N-Acetyl-D-glucosamine + Chitin (R01206, EC 3.2.1.14). Catalysed by chitinase: J5O05_05025, J5O05_18335.
- N-Acetyl-D-glucosamine 6-phosphate => D-Glucosamine 6-phosphate. N-Acetyl-D-glucosamine 6-phosphate + H2O <=> D-Glucosamine 6-phosphate + Acetate (R02059, EC 3.5.1.25). Catalysed by N-acetylglucosamine-6-phosphate deacetylase: nagA (J5O05_00225).
- N-Acetyl-D-glucosamine => N-Acetyl-D-glucosamine 6-phosphate. Protein N(pi)-phospho-L-histidine + N-Acetyl-D-glucosamine <=> Protein histidine + N-Acetyl-D-glucosamine 6-phosphate (R05199, EC 2.7.1.193). Catalysed by sugar PTS system EIIA component: J5O05_02065.
- D-Glucosamine => D-Glucosamine 6-phosphate. ATP + D-Glucosamine <=> ADP + D-Glucosamine 6-phosphate (R01961, EC 2.7.1.8). Catalysed by glucosamine kinase: J5O05_00220.
- Chitin => Chitobiose. Chitin + H2O <=> Chitobiose + Chitin (R02334, EC 3.2.1.14). Catalysed by chitinase: J5O05_05025, J5O05_18335.
- Chitobiose => N-Acetyl-D-glucosamine. Chitobiose + H2O <=> 2 N-Acetyl-D-glucosamine (R00022, EC 3.2.1.52). Catalysed by beta-N-acetylhexosaminidase: J5O05_17810; hexosaminidase: J5O05_07350.
- N-Acetylmuramate => N-Acetylmuramic acid 6-phosphate. N-Acetylmuramate + Protein N(pi)-phospho-L-histidine <=> N-Acetylmuramic acid 6-phosphate + Protein histidine (R08559, EC 2.7.1.192). Catalysed by sugar PTS system EIIA component: J5O05_02065.
- alpha-D-Glucose 6-phosphate <=> beta-D-Fructose 6-phosphate (R02740, EC 5.3.1.9). Catalysed by glucose-6-phosphate isomerase: pgi (J5O05_16845).
- alpha-D-Glucose 6-phosphate <=> D-Fructose 6-phosphate (R13199, EC 5.3.1.9). Catalysed by glucose-6-phosphate isomerase: pgi.
- D-Glucose 1-phosphate <=> ADP-glucose. ATP + D-Glucose 1-phosphate <=> Diphosphate + ADP-glucose (R00948, EC 2.7.7.27). Catalysed by glucose-1-phosphate adenylyltransferase: glgC (J5O05_20090).
- D-Glucose 1-phosphate => dTDP-glucose. dTTP + D-Glucose 1-phosphate <=> Diphosphate + dTDP-glucose (R02328, EC 2.7.7.24). Catalysed by glucose-1-phosphate thymidylyltransferase: rfbA (J5O05_07070), rfbA (J5O05_07200).
- D-Fructose => D-Fructose 6-phosphate. ATP + D-Fructose <=> ADP + D-Fructose 6-phosphate (R00760, EC 2.7.1.4). Catalysed by fructokinase: J5O05_19320.
- D-Glucose => alpha-D-Glucose 6-phosphate. Protein N(pi)-phospho-L-histidine + D-Glucose <=> Protein histidine + alpha-D-Glucose 6-phosphate (R02738, EC 2.7.1.199). Catalysed by sugar PTS system EIIA component: J5O05_02065.

The pathway described above: Amino sugar and nucleotide sugar metabolism - Pseudoalteromonas xiamenensis
KEGG pathway pxi00520
Class: Metabolism > Glycan biosynthesis and metabolism

[Modules complete in this genome]
- UDP-Glc biosynthesis, Glc => UDP-Glc (M00549)
- UDP-GlcNAc biosynthesis, prokaryotes, Fru-6P => UDP-GlcNAc (M00909)
- UDP-MurNAc biosynthesis, Fru-6P => UDP-MurNAc (M00995)
- UDP-GlcA/GalA biosynthesis, UDP-Glc => UDP-GlcA => UDP-GalA (M00999)
